Pyruvate oxidation in Phreatobacter cathodiphilus S-12

Genome GCF_003008515.1 (Alphaproteobacteria); 5 of 10 orthologous groups present.

- AcoB, Pyruvate/2-oxoglutarate/acetoin dehydrogenase complex, dehydrogenase (E1) component, beta subunit (COG0022; EC 1.2.4.1): C6569_RS07490 (WP_106748260.1, 469 aa), C6569_RS16980 (WP_106749986.1, 325 aa)
- AceF, Pyruvate/2-oxoglutarate dehydrogenase complex, dihydrolipoamide acyltransferase (E2) component (COG0508; EC 2.3.1.12): C6569_RS01325 (WP_106747150.1, 410 aa), C6569_RS07490 (WP_106748260.1, 469 aa), C6569_RS07500 (WP_106748262.1, 458 aa)
- PorG, Pyruvate:ferredoxin oxidoreductase or related 2-oxoacid:ferredoxin oxidoreductase, gamma subunit (COG1014; EC 1.2.7.1): C6569_RS13945 (WP_245898103.1, 1176 aa)
- AcoA, TPP-dependent pyruvate or acetoin dehydrogenase subunit alpha (COG1071; EC 1.2.4.1): C6569_RS07485 (WP_106748259.1, 369 aa), C6569_RS16985 (WP_106749987.1, 331 aa)
- AceE, Pyruvate dehydrogenase complex, dehydrogenase (E1) component (COG2609; EC 1.2.4.1): C6569_RS18680 (WP_106750290.1, 796 aa)
Not found in this genome: PorA (COG0674), PorB (COG1013), PorD (COG1144), PflD (COG1882), PDC1 (COG3961)
